MapMan bin: Cell division > meiotic recombination
Species: Oryza sativa Japonica Group
Database: MapMan bin assignment (MapMan store resource 541)
Identifier: 13.3
Parent bin: Cell division
Child terms with annotated genes: Cell division > meiotic recombination > meiotic initiation (11); Cell division > meiotic recombination > meiotic double strand break initiation (11); Cell division > meiotic recombination > meiotic double strand break processing (5); Cell division > meiotic recombination > DNA strand exchange (14); Cell division > meiotic recombination > meiotic crossover (32); Cell division > meiotic recombination > meiotic exit (2)

Cell division > meiotic recombination > meiotic initiation (11):
LOC9267197, LOC4333586, LOC107277166, LOC4333910, LOC107275867, LOC4334713, LOC4348581, LOC107277282, LOC4352745, LOC_Os12g42820, LOC4347514

Cell division > meiotic recombination > meiotic double strand break initiation (11):
LOC4328294, LOC4331321, LOC4335538, LOC4342019, LOC4342516, LOC4349559, LOC9272197, LOC_Os08g44180, LOC_Os12g01540, OsSPO11B, SPO11-1

Cell division > meiotic recombination > meiotic double strand break processing (5):
- LOC4329409 (DNA repair protein RAD50)
- LOC4337137 (double-strand break repair protein MRE11-like)
- LOC4341524 (protein gamma response 1)
- LOC4348951 (nijmegen breakage syndrome 1 protein-like)
- LOC_Os08g08030

Cell division > meiotic recombination > DNA strand exchange (14):
- LOC112936008 (homologous-pairing protein 2 homolog)
- LOC4323853 (DNA repair protein RAD51 homolog 3)
- LOC4324417 (protein BREAST CANCER SUSCEPTIBILITY 2 homolog B)
- LOC4327706 (replication protein A 14 kDa subunit-like)
- LOC4329686 (DNA repair protein XRCC3 homolog)
- LOC4330068 (replication protein A 32 kDa subunit B-like)
- LOC4330902 (replication protein A 70 kDa DNA-binding subunit A-like)
- LOC4331236 (replication protein A 32 kDa subunit A-like)
- LOC4332052 (replication protein A 70 kDa DNA-binding subunit B-like)
- LOC4337594 (replication protein A 70 kDa DNA-binding subunit C-like)
- LOC4346611 (meiotic nuclear division protein 1 homolog)
- LOC4349763 (meiotic recombination protein DMC1 homolog B)
- LOC4351482 (meiotic recombination protein DMC1 homolog)
- LOC9266781 (replication protein A 32 kDa subunit C-like)

Cell division > meiotic recombination > meiotic crossover (32):
- LOC4324913 (TPR repeat-containing protein ZIP4)
- LOC4325393 (DNA mismatch repair protein MLH1)
- LOC4325837 (crossover junction endonuclease MUS81-like)
- LOC4326847 (uncharacterized LOC4326847)
- LOC4328050 (uncharacterized LOC4328050)
- LOC4328810 (E3 ubiquitin-protein ligase CCNB1IP1 homolog)
- LOC4329993 (ATP-dependent DNA helicase MER3 homolog)
- LOC4330127 (protein SHORTAGE IN CHIASMATA 1)
- LOC4331594 (uncharacterized LOC4331594)
- LOC4335680 (recQ-mediated genome instability protein 1)
- LOC4335705 (protein MHF1 homolog)
- LOC4335888 (ATP-dependent DNA helicase Q-like 4A)
- LOC4336010 (synaptonemal complex protein ZEP1-like)
- LOC4336167 (pachytene checkpoint protein 2 homolog)
- LOC4336187 (protein MHF2 homolog)
- LOC4337213 (crossover junction endonuclease EME1-like)
- LOC4337863 (uncharacterized LOC4337863)
- LOC4338221 (uncharacterized LOC4338221)
- LOC4339770 (protein PARTING DANCERS homolog)
- LOC4340269 (fanconi-associated nuclease 1 homolog)
- LOC4340824 (uncharacterized LOC4340824)
- LOC4342426 (uncharacterized LOC4342426)
- LOC4344420 (flap endonuclease GEN-like 2)
- LOC4346619 (serine/threonine-protein phosphatase PP-X isozyme 2)
- LOC4347617 (flap endonuclease GEN-like 1)
- LOC9266513 (DNA mismatch repair protein MSH4)
- LOC9269718 (DNA topoisomerase 3-alpha)
- LOC9270058 (uncharacterized LOC9270058)
- LOC9271765 (uncharacterized LOC9271765)
- LOC9272035 (uncharacterized LOC9272035)
- LOC9272231 (DEAD-box ATP-dependent RNA helicase FANCM)
- LOC_Os09g37930

Cell division > meiotic recombination > meiotic exit (2):
LOC4344588 LOC4347712
